# RNA processing > pre-mRNA splicing > U2-type-intron-specific major spliceosome > U2 small nuclear ribonucleoprotein particle (snRNP) > pre-mRNA splicing factor (SF1)

Organism: Triticum dicoccoides
Source: MapMan bin assignment (PLAZA 5.0)

Genes assigned to this bin (2):
- LOC119354958 (splicing factor-like protein 1)
- TRIDC2BG043840

Identifier: 16.2.1.2.9
Parent bin: RNA processing > pre-mRNA splicing > U2-type-intron-specific major spliceosome > U2 small nuclear ribonucleoprotein particle (snRNP)
